Organism: Mycoavidus cysteinexigens. Proteins placed by automatic annotation (unreviewed entries).

Sub-pathway: AMP from ADP
Step 1 of 1: adenylate kinase (EC 2.7.4.3). Genes: adk (MCB1EB_2152, A0A2Z6EXX1)
  AMP + ATP = 2 ADP [RHEA:12973]

Pathway: AMP biosynthesis via salvage pathway (purine metabolism) in Mycoavidus cysteinexigens.
